Influenza A - Haliaeetus albicilla (white-tailed eagle)
KEGG pathway hald05164
Organism: Haliaeetus albicilla (white-tailed eagle) (Eukaryotes > Animals > Birds > Accipitriformes)
Projected from a reference pathway through KEGG orthologs, so not all of it need apply to this organism.
Class: Human Diseases > Infectious disease: viral

Interactions and regulation (reference wiring, genes placed by orthology)
  Key: -> activation, -| inhibition, => induced expression, =| repressed expression, --- binding, -+- dissociation, ..> indirect effect, -/- lost interaction, ... state change.
  104316242 [DNAJB1] -| DNAJC3
  DNAJC3 -| EIF2AK2
  EIF2AK2 phosphorylates EIF2S1
  TRIM25 -> RIGI (ubiquitination)
  RIGI -> MAVS
  MAVS -> CHUK/IKBKB (indirect effect)
  MAVS -> TRAF3
  CHUK/IKBKB phosphorylates NFKBIA
  NFKBIA -+- NFKB1
  NFKB1 => 104319689 [IL1B]; IL6; IL12A/IL12B; 104319271 [IL8] group (104319271 [IL8], 104319272 [IL8], 104324955 [IL8], 104324136 [IL8]); 104314376 [CCL5]; 104324729 [IFNA]/104310525 [IFNA]
  TRAF3 -> TBK1
  TLR4 -> TICAM1
  TICAM1 -> CHUK/IKBKB (indirect effect)
  TLR7 -> MYD88
  MYD88 -> IRAK4
  IRAK4 -> CHUK/IKBKB; CHUK
  TLR3 -> TICAM1
  IFIH1 -> MAVS
  CALCOCO2 -| TBK1
  104324729 [IFNA]/104310525 [IFNA] -> IFNAR1/IFNAR2
  IFNAR1/IFNAR2 --- JAK1/TYK2
  JAK1/TYK2 -> STAT1 (phosphorylation)
  IFNG -> IFNGR1/IFNGR2
  IFNGR1/IFNGR2 --- JAK1
  JAK1 -> STAT1 (phosphorylation)
  104319279 [CASP1] -> 104319689 [IL1B]; IL18 (indirect effect)
  PIK3R1 group (PIK3R1, PIK3R3, PIK3R2, PIK3CA, PIK3CD, PIK3CB) -> Phosphatidylinositol-3,4,5-trisphosphate
  Phosphatidylinositol-3,4,5-trisphosphate -> AKT1/AKT3/104323731 [AKT]
  CIITA => 104323948 [MHC2]
  FASLG -> FAS
  FAS -> the complex of FADD + TRADD
  the complex of FADD + TRADD -> CASP8/104322668 [CASP8]
  CASP8/104322668 [CASP8] -> BID; CASP3
  BID -> BAK1
  BAK1 -> CYCS/104311940 [CYC]
  CYCS/104311940 [CYC] -> CASP9
  CASP9 -> CASP3
  APAF1 -> CASP9
  PRKCA -> RAF1 (indirect effect)
  RAF1 -> MAP2K1/MAP2K2 (phosphorylation)
  MAP2K1/MAP2K2 -> MAPK1 (phosphorylation)

Genes
  104320139: plasminogen-like [K01315; EC 3.4.21.7]
  PLG (104320140): plasminogen [K01315; EC 3.4.21.7]
  104322816: trypsin I-P1-like [K01312; EC 3.4.21.4]
  104322818: LOW QUALITY PROTEIN: trypsin II-P29-like [K01312; EC 3.4.21.4]
  TMPRSS2 (104324965): LOW QUALITY PROTEIN: transmembrane protease serine 2 [K09633; EC 3.4.21.122]
  RNASEL (104314165): 2-5A-dependent ribonuclease isoform X1 [K01165]
  104316242: dnaJ homolog subfamily B member 1-like [K09507]
  DNAJC3 (104313120): dnaJ homolog subfamily C member 3 [K09523]
  EIF2AK2 (104322018): interferon-induced, double-stranded RNA-activated protein kinase [K16195; EC 2.7.11.1]
  EIF2S1 (104319498): eukaryotic translation initiation factor 2 subunit 1 [K03237]
  TRIM25 (104317711): E3 ubiquitin/ISG15 ligase TRIM25 isoform X1 [K10652; EC 2.3.2.27]
  RIGI (104311658): probable ATP-dependent RNA helicase DDX58 isoform X1 [K12646; EC 5.6.2.6]
  IFIH1 (104310812): interferon-induced helicase C domain-containing protein 1 isoform X1 [K12647; EC 5.6.2.6]
  NLRX1 (104315510): LOW QUALITY PROTEIN: NLR family member X1 [K12653]
  MAVS (104325917): uncharacterized protein LOC104325917 [K12648]
  CHUK (104315548): inhibitor of nuclear factor kappa-B kinase subunit alpha isoform X1 [K04467; EC 2.7.11.10]
  IKBKB (104315998): inhibitor of nuclear factor kappa-B kinase subunit beta [K07209; EC 2.7.11.10]
  NFKBIA (104323625): NF-kappa-B inhibitor alpha [K04734]
  NFKB1 (104318563): nuclear factor NF-kappa-B p105 subunit [K02580]
  CALCOCO2 (104311629): calcium-binding and coiled-coil domain-containing protein 2 [K21348]
  TLR3 (104311775): toll-like receptor 3 [K05401]
  TICAM1 (104312923): TIR domain-containing adapter molecule 1 [K05842]
  TRAF3 (104322048): TNF receptor-associated factor 3 isoform X1 [K03174]
  TBK1 (104317701): serine/threonine-protein kinase TBK1 [K05410; EC 2.7.11.10]
  CREBBP (104321861): LOW QUALITY PROTEIN: CREB-binding protein-like [K04498; EC 2.3.1.48]
  TLR4 (104315685): toll-like receptor 4 [K10160]
  TLR7 (104312358): toll-like receptor 7 [K05404]
  MYD88 (104312103): myeloid differentiation primary response protein MyD88 [K04729]
  IRAK4 (104317714): interleukin-1 receptor-associated kinase 4 [K04733; EC 2.7.11.1]
  104319689: interleukin-1 receptor antagonist protein-like [K04519]
  IL6 (104319966): interleukin-6 [K05405]
  IL12A (104312900): interleukin-12 subunit alpha [K05406]
  IL12B (104316525): interleukin-12 subunit beta [K05425]
  104319271: interleukin-8 [K10030]
  104319272: interleukin-8-like [K10030]
  104324955: interleukin-8-like [K10030]
  104324136: interleukin-8-like [K10030]
  104314376: C-C motif chemokine 5-like [K12499]
  104324729: interferon beta-like [K05414]
  104310525: interferon epsilon-like [K05414]
  IFNAR1 (104316927): interferon alpha/beta receptor 1 [K05130]
  IFNAR2 (104312569): interferon alpha/beta receptor 2 isoform X1 [K05131]
  JAK1 (104325645): LOW QUALITY PROTEIN: tyrosine-protein kinase JAK1-like [K11217; EC 2.7.10.2]
  TYK2 (104319418): LOW QUALITY PROTEIN: non-receptor tyrosine-protein kinase TYK2 [K11219; EC 2.7.10.2]
  STAT1 (104324347): signal transducer and activator of transcription 1-alpha/beta isoform X1 [K11220]
  104324967: interferon-induced GTP-binding protein Mx-like [K14754]
  ADAR (104311025): double-stranded RNA-specific adenosine deaminase [K12968; EC 3.5.4.37]
  104315924: protein PML-like [K10054; EC 2.3.2.-]
  IFNG (104313019): interferon gamma [K04687]
  IFNGR1 (104317287): interferon gamma receptor 1 [K05132]
  IFNGR2 (104315189): interferon gamma receptor 2 [K05133]
  CIITA (104315262): LOW QUALITY PROTEIN: MHC class II transactivator-like [K08060; EC 2.7.11.1]
  104323948: LOW QUALITY PROTEIN: class II histocompatibility antigen, B-L beta chain-like [K06752]
  104319279: caspase-1-like [K01370; EC 3.4.22.36]
  IL18 (104311772): interleukin-18 isoform X1 [K05482]
  PIK3R1 (104319651): phosphatidylinositol 3-kinase regulatory subunit alpha isoform X1 [K02649]
  PIK3R3 (104315723): phosphatidylinositol 3-kinase regulatory subunit gamma [K02649]
  PIK3R2 (104323052): LOW QUALITY PROTEIN: phosphatidylinositol 3-kinase regulatory subunit beta-like [K02649]
  PIK3CA (104314241): LOW QUALITY PROTEIN: phosphatidylinositol 4,5-bisphosphate 3-kinase catalytic subunit alpha isoform [K00922; EC 2.7.1.153]
  PIK3CD (104316099): phosphatidylinositol 4,5-bisphosphate 3-kinase catalytic subunit delta isoform isoform X1 [K00922; EC 2.7.1.153]
  PIK3CB (104316120): phosphatidylinositol 4,5-bisphosphate 3-kinase catalytic subunit beta isoform [K00922; EC 2.7.1.153]
  AKT1 (104310858): RAC-alpha serine/threonine-protein kinase [K04456; EC 2.7.11.1]
  AKT3 (104317107): RAC-gamma serine/threonine-protein kinase [K04456; EC 2.7.11.1]
  104323731: LOW QUALITY PROTEIN: RAC-beta serine/threonine-protein kinase-like [K04456; EC 2.7.11.1]
  CCND3 (104321311): G1/S-specific cyclin-D3-like [K10152]
  CDK6 (104324742): cyclin-dependent kinase 6 [K02091; EC 2.7.11.22]
  TNFSF10 (104318504): LOW QUALITY PROTEIN: tumor necrosis factor ligand superfamily member 10 [K04721]
  FASLG (104323772): tumor necrosis factor ligand superfamily member 6 [K04389]
  FAS (104314681): tumor necrosis factor receptor superfamily member 6 [K04390]
  TNFRSF1A (104319623): tumor necrosis factor receptor superfamily member 1A-like [K03158]
  TRADD (104311901): tumor necrosis factor receptor type 1-associated DEATH domain protein [K03171]
  FADD (104324374): FAS-associated death domain protein isoform X1 [K02373]
  CASP8 (104319289): caspase-8-like [K04398; EC 3.4.22.61]
  104322668: caspase-8-like [K04398; EC 3.4.22.61]
  BID (104322005): BH3-interacting domain death agonist [K04726]
  BAK1 (104312285): bcl-2 homologous antagonist/killer isoform X1 [K14021]
  VDAC1 (104317395): voltage-dependent anion-selective channel protein 1 [K05862]
  SLC25A31 (104314269): LOW QUALITY PROTEIN: ADP/ATP translocase 4 [K05863]
  SLC25A6 (104325314): ADP/ATP translocase 3 [K05863]
  104311940: LOW QUALITY PROTEIN: cytochrome c, somatic-like [K08738]
  CYCS (104312454): cytochrome c [K08738]
  APAF1 (104314532): apoptotic protease-activating factor 1 [K02084]
  CASP9 (104314283): caspase-9 [K04399; EC 3.4.22.62]
  CASP3 (104321147): caspase-3 [K02187; EC 3.4.22.56]
  CPSF4L (104325431): cleavage and polyadenylation specificity factor subunit 4-like [K14404]
  CPSF4 (104317681): cleavage and polyadenylation specificity factor subunit 4 [K14404]
  PABPN1L (104318463): embryonic polyadenylate-binding protein 2 [K14396]
  NXT2 (104312218): NTF2-related export protein 2 isoform X1 [K14285]
  RAE1 (104311512): mRNA export factor isoform X1 [K14298]
  NUP98 (104314187): LOW QUALITY PROTEIN: nuclear pore complex protein Nup98-Nup96 [K14297]
  RSAD2 (104311690): radical S-adenosyl methionine domain-containing protein 2 [K15045]
  PRKCA (104313281): protein kinase C alpha type [K02677; EC 2.7.11.13]
  RAF1 (104321152): RAF proto-oncogene serine/threonine-protein kinase isoform X1 [K04366; EC 2.7.11.1]
  MAP2K1 (104322861): dual specificity mitogen-activated protein kinase kinase 1 [K04368; EC 2.7.12.2]
  MAP2K2 (104318307): dual specificity mitogen-activated protein kinase kinase 2 [K04369; EC 2.7.12.2]
  MAPK1 (104319172): LOW QUALITY PROTEIN: mitogen-activated protein kinase 1-like [K04371; EC 2.7.11.24]
  104312470: actin, cytoplasmic type 5 [K05692]
  ACTB (104324128): actin, cytoplasmic 2-like [K05692]
  ACTG1 (104324189): LOW QUALITY PROTEIN: actin, muscle-like [K05692]
  104314507: ras-related protein Rab-11A-like [K07904]
  RAB11A (104316563): ras-related protein Rab-11A isoform X1 [K07904]
  RAB11B (104317085): ras-related protein Rab-11B [K07905]
  XPO1 (104310618): exportin-1 [K14290]
  KPNA1 (104315664): importin subunit alpha-5 [K23940]
  KPNA2 (104324744): importin subunit alpha-1 [K15043]
  KPNA7 (104314764): importin subunit alpha-5-like [K15043]
  KPNA5 (104311119): importin subunit alpha-6 isoform X1 [K15042]
  KPNA6 (104320723): importin subunit alpha-7 isoform X1 [K15042]
